# Lipoic acid metabolism - Strix uralensis (Ural owl)
KEGG pathway sura00785
Organism: Strix uralensis (Ural owl) (Eukaryotes > Animals > Birds > Strigiformes)
Genes are placed on KEGG's reference pathway by orthology. The organism may not use every step.
Only part of this genome's gene assignments is listed here.
Class: Metabolism > Metabolism of cofactors and vitamins

Pyruvate oxidation, pyruvate => acetyl-CoA (module M00307, complete in this genome)
Step 1: Pyruvate + Thiamin diphosphate => 2-(alpha-Hydroxyethyl)thiamine diphosphate. Pyruvate + Thiamin diphosphate <=> 2-(alpha-Hydroxyethyl)thiamine diphosphate + CO2 (R00014, EC 1.2.4.1). Catalysed by pyruvate dehydrogenase E1 component subunit alpha: PDHA1 (141939278); pyruvate dehydrogenase E1 component subunit beta: PDHB (141947675).
Step 2: 2-(alpha-Hydroxyethyl)thiamine diphosphate + Enzyme N6-(lipoyl)lysine <=> [Dihydrolipoyllysine-residue acetyltransferase] S-acetyldihydrolipoyllysine + Thiamin diphosphate (R03270, EC 1.2.4.1). Catalysed by pyruvate dehydrogenase E1 component subunit alpha: PDHA1; pyruvate dehydrogenase E1 component subunit beta: PDHB.
Step 3: [Dihydrolipoyllysine-residue acetyltransferase] S-acetyldihydrolipoyllysine => Acetyl-CoA + Enzyme N6-(dihydrolipoyl)lysine. Acetyl-CoA + Enzyme N6-(dihydrolipoyl)lysine <=> CoA + [Dihydrolipoyllysine-residue acetyltransferase] S-acetyldihydrolipoyllysine (R02569, EC 2.3.1.12). Catalysed by pyruvate dehydrogenase E2 component (dihydrolipoyllysine-residue acetyltransferase): DLAT (141935118).
  Alternative to steps 1-3: Pyruvate => Acetyl-CoA. Pyruvate + CoA + NAD+ <=> Acetyl-CoA + CO2 + NADH + H+ (R00209, EC 1.2.1.104). Catalysed by pyruvate dehydrogenase E1 component subunit alpha: PDHA1; pyruvate dehydrogenase E1 component subunit beta: PDHB; dihydrolipoyl dehydrogenase: DLD (141944044); pyruvate dehydrogenase E2 component (dihydrolipoyllysine-residue acetyltransferase): DLAT.
Step 4: Enzyme N6-(dihydrolipoyl)lysine <=> Enzyme N6-(lipoyl)lysine. Enzyme N6-(dihydrolipoyl)lysine + NAD+ <=> Enzyme N6-(lipoyl)lysine + NADH + H+ (R07618, EC 1.8.1.4). Catalysed by dihydrolipoyl dehydrogenase: DLD.

Lipoic acid biosynthesis, animals and bacteria, octanoyl-ACP => dihydrolipoyl-H => dihydrolipoyl-E2 (module M00883, complete in this genome)
Step 1: Octanoyl-[acp] => [Glycine cleavage system H]-N6-octanoyl-L-lysine. Octanoyl-[acp] + Glycine cleavage system H <=> [Glycine cleavage system H]-N6-octanoyl-L-lysine + Acyl-carrier protein (R12428, EC 2.3.1.181). Catalysed by lipoyl(octanoyl) transferase 2: LIPT2 (141939908).
Step 2: [Glycine cleavage system H]-N6-octanoyl-L-lysine => Dihydrolipoylprotein. [Glycine cleavage system H]-N6-octanoyl-L-lysine + [Fe-S] cluster scaffold protein carrying a [4Fe-4S]2+ cluster + 2 S-Adenosyl-L-methionine + 2 Reduced [2Fe-2S] ferredoxin + 8 H+ <=> Dihydrolipoylprotein + [Fe-S] cluster scaffold protein + 2 Hydrogen sulfide + 4 Fe2+ + 2 L-Methionine + 2 5'-Deoxyadenosine + 2 Oxidized [2Fe-2S] ferredoxin (R12424, EC 2.8.1.8). Catalysed by lipoyl synthase: LIAS (141942551).
Step 3: Dihydrolipoylprotein => Enzyme N6-(dihydrolipoyl)lysine. Dihydrolipoylprotein + Lipoyl-carrier protein E2 <=> Glycine cleavage system H + Enzyme N6-(dihydrolipoyl)lysine (R12432, EC 2.3.1.204). Catalysed by lipoyltransferase 1: LIPT1 (141939385).

Lipoic acid biosynthesis, plants and bacteria, octanoyl-ACP => dihydrolipoyl-E2/H (module M00881, partly present)
Step 1: Octanoyl-[acp] => [Lipoyl-carrier protein E2]-N6-octanoyl-L-lysine. Octanoyl-[acp] + Lipoyl-carrier protein E2 <=> [Lipoyl-carrier protein E2]-N6-octanoyl-L-lysine + Acyl-carrier protein (R12427, EC 2.3.1.181). Catalysed by lipoyltransferase 1: LIPT1.
Step 2: [Lipoyl-carrier protein E2]-N6-octanoyl-L-lysine => Enzyme N6-(dihydrolipoyl)lysine. [Lipoyl-carrier protein E2]-N6-octanoyl-L-lysine + [Fe-S] cluster scaffold protein carrying a [4Fe-4S]2+ cluster + 2 S-Adenosyl-L-methionine + 2 Reduced [2Fe-2S] ferredoxin + 8 H+ <=> Enzyme N6-(dihydrolipoyl)lysine + [Fe-S] cluster scaffold protein + 2 Hydrogen sulfide + 4 Fe2+ + 2 L-Methionine + 2 5'-Deoxyadenosine + 2 Oxidized [2Fe-2S] ferredoxin (R12423, EC 2.8.1.8). Catalysed by lipoyl synthase: LIAS.
Step 3: From the substrate of step 1: Octanoyl-[acp] => [Glycine cleavage system H]-N6-octanoyl-L-lysine. Reaction R12428 (LIPT2), as in step 1 of module M00883.
Step 4: [Glycine cleavage system H]-N6-octanoyl-L-lysine => Dihydrolipoylprotein. Reaction R12424 (LIAS), as in step 2 of module M00883.

Glycine cleavage system (module M00621, partly present)
Step 1: Glycine + Lipoylprotein => [Protein]-S8-aminomethyldihydrolipoyllysine + CO2. Reaction R03425.
Step 2: [Protein]-S8-aminomethyldihydrolipoyllysine + Tetrahydrofolate <=> Dihydrolipoylprotein + 5,10-Methylenetetrahydrofolate + Ammonia (R04125, EC 2.1.2.10). Catalysed by glycine cleavage system T protein (aminomethyltransferase): AMT (141947920).
Step 3: Dihydrolipoylprotein <=> Lipoylprotein. Dihydrolipoylprotein + NAD+ <=> Lipoylprotein + NADH + H+ (R03815, EC 1.8.1.4). Catalysed by dihydrolipoyl dehydrogenase: DLD.
Step 4: From the substrate of step 2: Glycine + Tetrahydrofolate => Ammonia + 5,10-Methylenetetrahydrofolate. Glycine + Tetrahydrofolate + NAD+ <=> 5,10-Methylenetetrahydrofolate + Ammonia + CO2 + NADH + H+ (R01221, EC 1.4.1.27). Catalysed by dihydrolipoyl dehydrogenase: DLD; glycine cleavage system T protein (aminomethyltransferase): AMT; glycine cleavage system H protein: GCSH (141948609).

Further reactions
  Links Enzyme N6-(dihydrolipoyl)lysine + 2-Methylpropanoyl-CoA and [Dihydrolipoyllysine-residue (2-methylpropanoyl)transferase] S-(2-methylpropanoyl)dihydrolipoyllysine. 2-Methylpropanoyl-CoA + Enzyme N6-(dihydrolipoyl)lysine <=> CoA + [Dihydrolipoyllysine-residue (2-methylpropanoyl)transferase] S-(2-methylpropanoyl)dihydrolipoyllysine (R02662, EC 2.3.1.168). Catalysed by 2-oxoisovalerate dehydrogenase E2 component (dihydrolipoyl transacylase): DBT (141946578).
  Links Enzyme N6-(dihydrolipoyl)lysine + (S)-2-Methylbutanoyl-CoA and [Dihydrolipoyllysine-residue (2-methylpropanoyl)transferase] S-(2-methylbutanoyl)dihydrolipoyllysine. (S)-2-Methylbutanoyl-CoA + Enzyme N6-(dihydrolipoyl)lysine <=> CoA + [Dihydrolipoyllysine-residue (2-methylpropanoyl)transferase] S-(2-methylbutanoyl)dihydrolipoyllysine (R03174, EC 2.3.1.168). Catalysed by 2-oxoisovalerate dehydrogenase E2 component (dihydrolipoyl transacylase): DBT.
  Links Enzyme N6-(dihydrolipoyl)lysine + 3-Methylbutanoyl-CoA and [Dihydrolipoyllysine-residue (2-methylpropanoyl)transferase] S-(3-methylbutanoyl)dihydrolipoyllysine. 3-Methylbutanoyl-CoA + Enzyme N6-(dihydrolipoyl)lysine <=> CoA + [Dihydrolipoyllysine-residue (2-methylpropanoyl)transferase] S-(3-methylbutanoyl)dihydrolipoyllysine (R04097, EC 2.3.1.168). Catalysed by 2-oxoisovalerate dehydrogenase E2 component (dihydrolipoyl transacylase): DBT.
  2-Oxoglutarate + Thiamin diphosphate => 3-Carboxy-1-hydroxypropyl-ThPP. 2-Oxoglutarate + Thiamin diphosphate <=> 3-Carboxy-1-hydroxypropyl-ThPP + CO2 (R00621, EC 1.2.4.2). Catalysed by 2-oxoglutarate dehydrogenase E1 component: OGDH (141935805), OGDHL (141945813).
  3-Carboxy-1-hydroxypropyl-ThPP + Enzyme N6-(lipoyl)lysine <=> [Dihydrolipoyllysine-residue succinyltransferase] S-succinyldihydrolipoyllysine + Thiamin diphosphate (R03316, EC 1.2.4.2). Catalysed by 2-oxoglutarate dehydrogenase E1 component: OGDH, OGDHL.
  Links Thiamin diphosphate + 3-Methyl-2-oxobutanoic acid and 2-Methyl-1-hydroxypropyl-ThPP. 3-Methyl-2-oxobutanoic acid + Thiamin diphosphate <=> 2-Methyl-1-hydroxypropyl-ThPP + CO2 (R07599, EC 1.2.4.4). Catalysed by 2-oxoisovalerate dehydrogenase E1 component subunit beta: BCKDHB (141940666).
  Links 2-Methyl-1-hydroxypropyl-ThPP + Enzyme N6-(lipoyl)lysine and Thiamin diphosphate + [Dihydrolipoyllysine-residue (2-methylpropanoyl)transferase] S-(2-methylpropanoyl)dihydrolipoyllysine. 2-Methyl-1-hydroxypropyl-ThPP + Enzyme N6-(lipoyl)lysine <=> [Dihydrolipoyllysine-residue (2-methylpropanoyl)transferase] S-(2-methylpropanoyl)dihydrolipoyllysine + Thiamin diphosphate (R07600, EC 1.2.4.4). Catalysed by 2-oxoisovalerate dehydrogenase E1 component subunit beta: BCKDHB.
  Links Thiamin diphosphate + 4-Methyl-2-oxopentanoate and 3-Methyl-1-hydroxybutyl-ThPP. 4-Methyl-2-oxopentanoate + Thiamin diphosphate <=> 3-Methyl-1-hydroxybutyl-ThPP + CO2 (R07601, EC 1.2.4.4). Catalysed by 2-oxoisovalerate dehydrogenase E1 component subunit beta: BCKDHB.
  Links 3-Methyl-1-hydroxybutyl-ThPP + Enzyme N6-(lipoyl)lysine and Thiamin diphosphate + [Dihydrolipoyllysine-residue (2-methylpropanoyl)transferase] S-(3-methylbutanoyl)dihydrolipoyllysine. 3-Methyl-1-hydroxybutyl-ThPP + Enzyme N6-(lipoyl)lysine <=> [Dihydrolipoyllysine-residue (2-methylpropanoyl)transferase] S-(3-methylbutanoyl)dihydrolipoyllysine + Thiamin diphosphate (R07602, EC 1.2.4.4). Catalysed by 2-oxoisovalerate dehydrogenase E1 component subunit beta: BCKDHB.
  Links Thiamin diphosphate + (S)-3-Methyl-2-oxopentanoic acid and 2-Methyl-1-hydroxybutyl-ThPP. (S)-3-Methyl-2-oxopentanoic acid + Thiamin diphosphate <=> 2-Methyl-1-hydroxybutyl-ThPP + CO2 (R07603, EC 1.2.4.4). Catalysed by 2-oxoisovalerate dehydrogenase E1 component subunit beta: BCKDHB.
  Links 2-Methyl-1-hydroxybutyl-ThPP + Enzyme N6-(lipoyl)lysine and Thiamin diphosphate + [Dihydrolipoyllysine-residue (2-methylpropanoyl)transferase] S-(2-methylbutanoyl)dihydrolipoyllysine. 2-Methyl-1-hydroxybutyl-ThPP + Enzyme N6-(lipoyl)lysine <=> [Dihydrolipoyllysine-residue (2-methylpropanoyl)transferase] S-(2-methylbutanoyl)dihydrolipoyllysine + Thiamin diphosphate (R07604, EC 1.2.4.4). Catalysed by 2-oxoisovalerate dehydrogenase E1 component subunit beta: BCKDHB.
  Thiamin diphosphate + 2-Oxoadipate => 4-Carboxy-1-hydroxybutyryl-ThPP. 2-Oxoadipate + Thiamin diphosphate <=> 4-Carboxy-1-hydroxybutyryl-ThPP + CO2 (R13166, EC 1.2.4.-). Catalysed by 2-oxoadipate dehydrogenase E1 component: DHTKD1 (141943958).
  4-Carboxy-1-hydroxybutyryl-ThPP + Enzyme N6-(lipoyl)lysine <=> [Dihydrolipoyllysine-residue succinyltransferase] S-glutaryldihydrolipoyllysine + Thiamin diphosphate (R13167, EC 1.2.4.-). Catalysed by 2-oxoadipate dehydrogenase E1 component: DHTKD1.
  [Dihydrolipoyllysine-residue succinyltransferase] S-glutaryldihydrolipoyllysine => Enzyme N6-(dihydrolipoyl)lysine + Glutaryl-CoA. Glutaryl-CoA + Enzyme N6-(dihydrolipoyl)lysine <=> CoA + [Dihydrolipoyllysine-residue succinyltransferase] S-glutaryldihydrolipoyllysine (R02571, EC 2.3.1.61). Catalysed by 2-oxoglutarate dehydrogenase E2 component (dihydrolipoamide succinyltransferase): DLST (141943327).
  [Dihydrolipoyllysine-residue succinyltransferase] S-succinyldihydrolipoyllysine => Succinyl-CoA + Enzyme N6-(dihydrolipoyl)lysine. Succinyl-CoA + Enzyme N6-(dihydrolipoyl)lysine <=> CoA + [Dihydrolipoyllysine-residue succinyltransferase] S-succinyldihydrolipoyllysine (R02570, EC 2.3.1.61). Catalysed by 2-oxoglutarate dehydrogenase E2 component (dihydrolipoamide succinyltransferase): DLST.
  Lipoyl-AMP => Enzyme N6-(lipoyl)lysine. Lipoyl-AMP + Lipoyl-carrier protein E2 <=> Enzyme N6-(lipoyl)lysine + AMP (R12450). Catalysed by lipoyltransferase 1: LIPT1.

Modules complete in this genome
  Pyruvate oxidation, pyruvate => acetyl-CoA (M00307)
  Lipoic acid biosynthesis, eukaryotes, octanoyl-ACP => dihydrolipoyl-H (M00882)
  Lipoic acid biosynthesis, animals and bacteria, octanoyl-ACP => dihydrolipoyl-H => dihydrolipoyl-E2 (M00883)
